XMP biosynthesis via de novo pathway in Alkalibacter saccharofermentans DSM 14828

Class: Purine metabolism. Proteins placed by automatic annotation (unreviewed entries).

Sub-pathway: XMP from IMP
Step 1 of 1: IMP dehydrogenase (EC 1.1.1.205). Genes: guaB (SAMN02746064_00925, A0A1M4VAP6)
  IMP + NAD(+) + H2O = XMP + NADH + H(+) [RHEA:11708]
